# Glycerophospholipid metabolism - Planococcus rifietoensis
KEGG pathway prt00564
Organism: Planococcus rifietoensis (Prokaryotes > Bacteria > Bacilli > Planococcus)
The steps and any description are KEGG's general ones. This genome's genes are matched to them by orthology.
Class: Metabolism > Lipid metabolism

Phosphatidylethanolamine (PE) biosynthesis, PA => PS => PE (module M00093, complete in this genome):
(1) Phosphatidate => CDP-diacylglycerol. CTP + Phosphatidate <=> Diphosphate + CDP-diacylglycerol (R01799, EC 2.7.7.41). Catalysed by phosphatidate cytidylyltransferase: AUC31_00160.
(2) CDP-diacylglycerol => Phosphatidylserine. CDP-diacylglycerol + L-Serine <=> CMP + Phosphatidylserine (R01800, EC 2.7.8.8). Catalysed by CDP-diacylglycerol---serine O-phosphatidyltransferase: AUC31_02795.
(3) Phosphatidylserine => Phosphatidylethanolamine. Phosphatidylserine <=> Phosphatidylethanolamine + CO2 (R02055, EC 4.1.1.65). Catalysed by phosphatidylserine decarboxylase: AUC31_02790.

Further reactions:
  1,2-Diacyl-sn-glycerol => Phosphatidate. ATP + 1,2-Diacyl-sn-glycerol <=> ADP + Phosphatidate (R02240, EC 2.7.1.107). Catalysed by diacylglycerol kinase (ATP): AUC31_05350.
  sn-Glycero-3-phosphocholine => sn-Glycerol 3-phosphate + Choline. sn-Glycero-3-phosphocholine + H2O <=> Choline + sn-Glycerol 3-phosphate (R01030, EC 3.1.4.46). Catalysed by glycerophosphoryl diester phosphodiesterase: AUC31_02305, AUC31_13635, AUC31_16890.
  sn-Glycerol 3-phosphate <=> Glycerone phosphate. sn-Glycerol 3-phosphate + NAD+ <=> Glycerone phosphate + NADH + H+ (R00842, EC 1.1.1.94). Catalysed by glycerol-3-phosphate dehydrogenase (NAD(P)+): gpsA (AUC31_00635).
  1-Acyl-sn-glycerol 3-phosphate => Phosphatidate. Phosphatidate + CoA <=> 1-Acyl-sn-glycerol 3-phosphate + Acyl-CoA (R02241, EC 2.3.1.51). Catalysed by 1-acyl-sn-glycerol-3-phosphate acyltransferase: AUC31_00615, AUC31_01085.
  sn-Glycerol 1-phosphate => Heptaprenylglyceryl phosphate. sn-Glycerol 1-phosphate + all-trans-Heptaprenyl diphosphate <=> Heptaprenylglyceryl phosphate + Diphosphate (R12699, EC 2.5.1.-). Catalysed by heptaprenylglyceryl phosphate synthase: AUC31_05390.
  Heptaprenylglycerol => Diacetylheptaprenylglycerol. Heptaprenylglycerol + 2 Acetyl-CoA <=> Diacetylheptaprenylglycerol + 2 CoA (R12701, EC 2.3.1.-). Catalysed by heptaprenylglycerol acetyltransferase: AUC31_04565.
  sn-Glycerol 3-phosphate <=> Glycerone phosphate. sn-Glycerol 3-phosphate + NADP+ <=> Glycerone phosphate + NADPH + H+ (R00844, EC 1.1.1.94). Catalysed by glycerol-3-phosphate dehydrogenase (NAD(P)+): gpsA.
  sn-Glycerol 3-phosphate <=> Glycerone phosphate. sn-Glycerol 3-phosphate + FAD <=> Glycerone phosphate + FADH2 (R00848, EC 1.1.5.3). Catalysed by glycerol-3-phosphate dehydrogenase: AUC31_15580.
  sn-Glycerol 3-phosphate => 1-Acyl-sn-glycerol 3-phosphate. Acyl phosphate + sn-Glycerol 3-phosphate <=> 1-Acyl-sn-glycerol 3-phosphate + Orthophosphate (R12241, EC 2.3.1.275). Catalysed by acyl phosphate:glycerol-3-phosphate acyltransferase: AUC31_01520, AUC31_11880, AUC31_13650.
  sn-Glycero-3-phosphoethanolamine => Ethanolamine + sn-Glycerol 3-phosphate. sn-Glycero-3-phosphoethanolamine + H2O <=> Ethanolamine + sn-Glycerol 3-phosphate (R01470, EC 3.1.4.46). Catalysed by glycerophosphoryl diester phosphodiesterase: AUC31_02305, AUC31_13635, AUC31_16890.
  CDP-diacylglycerol => Phosphatidylglycerophosphate. CDP-diacylglycerol + sn-Glycerol 3-phosphate <=> CMP + Phosphatidylglycerophosphate (R01801, EC 2.7.8.5). Catalysed by CDP-diacylglycerol---glycerol-3-phosphate 3-phosphatidyltransferase: AUC31_00310.
  Phosphatidylglycerophosphate => Phosphatidylglycerol. Phosphatidylglycerophosphate + H2O <=> Phosphatidylglycerol + Orthophosphate (R02029, EC 3.1.3.27). Catalysed by phosphatidylglycerophosphatase: AUC31_02785.
  Phosphatidylglycerol => Cardiolipin. 2 Phosphatidylglycerol <=> Cardiolipin + Glycerol (R07390, EC 2.7.8.-). Catalysed by cardiolipin synthase A/B: AUC31_01745, AUC31_07620, AUC31_11480.

Other genes on the map:
  AUC31_03845: lysophospholipase [K01048; EC 3.1.1.5]

Modules complete in this genome:
  Phosphatidylethanolamine (PE) biosynthesis, PA => PS => PE (M00093)
